Organism: Stappia taiwanensis. Proteins placed by automatic annotation (unreviewed entries).

Sub-pathway: GMP from guanine
Step 1 of 1: hypoxanthine phosphoribosyltransferase (EC 2.4.2.8); xanthine phosphoribosyltransferase (EC 2.4.2.22). Genes: gpt (H1W37_02735, A0A838XL28)
  GMP + diphosphate = guanine + 5-phospho-alpha-D-ribose 1-diphosphate [RHEA:25424]
  IMP + diphosphate = hypoxanthine + 5-phospho-alpha-D-ribose 1-diphosphate [RHEA:17973]
  XMP + diphosphate = xanthine + 5-phospho-alpha-D-ribose 1-diphosphate [RHEA:10800]

Pathway: GMP biosynthesis via salvage pathway (purine metabolism) in Stappia taiwanensis.
